MapMan bin: Protein modification > phosphorylation > TKL protein kinase superfamily > protein kinase (DLSV)
Species: Zoysia japonica ssp. nagirizaki
Database: MapMan bin assignment (PLAZA 5.0)
Identifier: 18.4.1.46
Parent bin: Protein modification > phosphorylation > TKL protein kinase superfamily

Genes assigned to this bin (3):
- Zjn_sc00042.1.g00310.1.sm.mkhc
- Zjn_sc00057.1.g02050.1.sm.mkhc
- Zjn_sc00117.1.g00110.1.sm.mkhc
